4-amino-4-deoxy-alpha-L-arabinose undecaprenyl phosphate biosynthesis in Xenorhabdus nematophila ATCC 19061

Class: Glycolipid biosynthesis. Proteins placed by automatic annotation (unreviewed entries).

Sub-pathway: 4-amino-4-deoxy-alpha-L-arabinose undecaprenyl phosphate from UDP-4-deoxy-4-formamido-beta-L-arabinose and undecaprenyl phosphate
Step 1 of 2: undecaprenyl-phosphate 4-deoxy-4-formamido-L-arabinose transferase (EC 2.4.2.53). Genes: pbgP2 (XNC1_1836, D3VD30)
  UDP-4-deoxy-4-formamido-beta-L-arabinose + di-trans,octa-cis-undecaprenyl phosphate = 4-deoxy-4-formamido-alpha-L-arabinopyranosyl di-trans,octa-cis-undecaprenyl phosphate + UDP [RHEA:27722]
Step 2 of 2: 4-deoxy-4-formamido-L-arabinose-phosphoundecaprenol deformylase (EC 3.5.1.n3). Genes: pbgP4 (XNC1_1838, D3VD32)
  4-deoxy-4-formamido-alpha-L-arabinopyranosyl di-trans,octa-cis-undecaprenyl phosphate + H2O = 4-amino-4-deoxy-alpha-L-arabinopyranosyl di-trans,octa-cis-undecaprenyl phosphate + formate [RHEA:27734]
